Coenzyme A biosynthesis in Winogradskyella pacifica

Class: Cofactor biosynthesis. Proteins placed by automatic annotation (unreviewed entries).

Sub-pathway: CoA from (R)-pantothenate
Step 1 of 5: pantothenate kinase (EC 2.7.1.33). Genes: coaX (DFQ09_101344, A0A3D9N5S9)
  (R)-pantothenate + ATP = (R)-4'-phosphopantothenate + ADP + H(+) [RHEA:16373]
Step 3 of 5: phosphopantothenoylcysteine decarboxylase (EC 4.1.1.36); phosphopantothenate--cysteine ligase (CTP) (EC 6.3.2.5). Genes: coaBC (DFQ09_108162, A0A3D9LQQ3)
  N-[(R)-4-phosphopantothenoyl]-L-cysteine + H(+) = (R)-4'-phosphopantetheine + CO2 [RHEA:16793]
  (R)-4'-phosphopantothenate + L-cysteine + CTP = N-[(R)-4-phosphopantothenoyl]-L-cysteine + CMP + diphosphate + H(+) [RHEA:19397]
Step 4 of 5: pantetheine-phosphate adenylyltransferase (EC 2.7.7.3). Genes: coaD (DFQ09_10425, A0A3D9N0J7)
  (R)-4'-phosphopantetheine + ATP + H(+) = 3'-dephospho-CoA + diphosphate [RHEA:19801]
Step 5 of 5: dephospho-CoA kinase (EC 2.7.1.24). Genes: coaE (DFQ09_108153, A0A3D9LP23)
  3'-dephospho-CoA + ATP = ADP + CoA + H(+) [RHEA:18245]
